Purine and Pyrimidine Biosynthesis in Flavobacterium granuli DSM 19729
Subsystem of EMBL GEMs Flavobacterium granuli DSM 19729, a genome-scale metabolic model of Flavobacterium granuli DSM 19729. It holds 22 reactions and 21 genes.
The model file names no subsystems; reactions are grouped by the subsystem or pathway that their identifiers have in BiGG, VMH, KEGG or MetaCyc, so a group may be only a fragment of its pathway.

1. Adenylosuccinate synthase, EC 6.3.4.4
   L-Aspartate + GTP + IMP -> N6-(1,2-Dicarboxyethyl)-AMP + GDP + 2 H+ + Phosphate  (cytosol)
   Genes: WP_072938883.1

2. Adenylsuccinate lyase, EC 4.3.2.2
   N6-(1,2-Dicarboxyethyl)-AMP <-> AMP + Fumarate  (cytosol)
   Genes: WP_072941212.1

3. Adenylosuccinate lyase, EC 4.3.2.2
   (S)-2-[5-Amino-1-(5-phospho-D-ribosyl)imidazole-4-carboxamido]succinate <-> 5-Amino-1-(5-Phospho-D-ribosyl)imidazole-4-carboxamide + Fumarate  (cytosol)
   Genes: WP_072941212.1

4. Phosphoribosylaminoimidazolecarboxamide formyltransferase, EC 2.1.2.3
   10-Formyltetrahydrofolate + 5-Amino-1-(5-Phospho-D-ribosyl)imidazole-4-carboxamide <-> 5-Formamido-1-(5-phospho-D-ribosyl)imidazole-4-carboxamide + 5,6,7,8-Tetrahydrofolate  (cytosol)
   Genes: WP_072943614.1

5. IMP cyclohydrolase, EC 3.5.4.10
   H2O + IMP <-> 5-Formamido-1-(5-phospho-D-ribosyl)imidazole-4-carboxamide  (cytosol)
   Genes: WP_072943614.1

6. Phosphoribosylglycinamide formyltransferase, EC 2.1.2.2
   10-Formyltetrahydrofolate + N1-(5-Phospho-D-ribosyl)glycinamide <-> N2-Formyl-N1-(5-phospho-D-ribosyl)glycinamide + H+ + 5,6,7,8-Tetrahydrofolate  (cytosol)
   Genes: WP_072940837.1 or WP_072942504.1

7. Phosphoribosylformylglycinamidine synthase, EC 6.3.5.3
   ATP + N2-Formyl-N1-(5-phospho-D-ribosyl)glycinamide + L-Glutamine + H2O -> ADP + 2-(Formamido)-N1-(5-phospho-D-ribosyl)acetamidine + L-Glutamate + H+ + Phosphate  (cytosol)
   Genes: WP_072941905.1

8. Phosphoribosylaminoimidazole synthase, EC 6.3.3.1
   ATP + 2-(Formamido)-N1-(5-phospho-D-ribosyl)acetamidine -> ADP + 5-amino-1-(5-phospho-D-ribosyl)imidazole + 2 H+ + Phosphate  (cytosol)
   Genes: WP_072938453.1 or WP_072940462.1

9. Aspartate carbamoyltransferase, EC 2.1.3.2
   L-Aspartate + Carbamoyl phosphate -> N-Carbamoyl-L-aspartate + H+ + Phosphate  (cytosol)
   Genes: WP_072943877.1

10. Dihydroorotase, EC 3.5.2.3
   (S)-Dihydroorotate + H2O <-> N-Carbamoyl-L-aspartate + H+  (cytosol)
   Genes: WP_072938262.1 or WP_072943516.1

11. CTP synthase (glutamine), EC 6.3.4.2
   ATP + L-Glutamine + H2O + UTP -> ADP + CTP + L-Glutamate + 2 H+ + Phosphate  (cytosol)
   Genes: WP_072938374.1

12. Dihydoorotic acid dehydrogenase (quinone8)
   (S)-Dihydroorotate + Ubiquinone-8 -> Orotate + Ubiquinol-8  (cytosol)
   Genes: WP_072941196.1

13. Orotate phosphoribosyltransferase, EC 2.4.2.10
   Orotidine 5'-phosphate + Diphosphate <-> Orotate + 5-Phospho-alpha-D-ribose 1-diphosphate  (cytosol)
   Genes: WP_072941587.1

14. Glutamine phosphoribosyldiphosphate amidotransferase, EC 2.4.2.14
   L-Glutamine + H2O + 5-Phospho-alpha-D-ribose 1-diphosphate -> L-Glutamate + Diphosphate + 5-Phospho-beta-D-ribosylamine  (cytosol)
   Genes: WP_072940847.1

15. Phosphoribosylglycinamide synthase, EC 6.3.4.13
   ATP + Glycine + 5-Phospho-beta-D-ribosylamine <-> ADP + N1-(5-Phospho-D-ribosyl)glycinamide + H+ + Phosphate  (cytosol)
   Genes: WP_072940462.1

16. GAR transformylase-T, EC 2.1.2.-
   ATP + Formate + N1-(5-Phospho-D-ribosyl)glycinamide -> ADP + N2-Formyl-N1-(5-phospho-D-ribosyl)glycinamide + H+ + Phosphate  (cytosol)
   Genes: WP_072942504.1

17. Dihydroorotic acid (menaquinone-8)
   (S)-Dihydroorotate + Menaquinone 8 -> Menaquinol 8 + Orotate  (cytosol)
   Genes: WP_072941196.1

18. IMP dehydrogenase, EC 1.1.1.205
   H2O + IMP + NAD+ -> H+ + NADH + Xanthosine 5'-phosphate  (cytosol)
   Genes: WP_072941207.1 or WP_072942298.1

19. GMP synthase, EC 6.3.5.2
   ATP + L-Glutamine + H2O + Xanthosine 5'-phosphate -> AMP + L-Glutamate + GMP + 2 H+ + Diphosphate  (cytosol)
   Genes: WP_072938386.1

20. Guanylate kinase  GMPdATP, EC 2.7.4.8
   DATP + GMP <-> DADP + GDP  (cytosol)
   Genes: WP_072940733.1

21. Orotidine-5'-phosphate decarboxylase, EC 4.1.1.23
   H+ + Orotidine 5'-phosphate -> CO2 + UMP  (cytosol)
   Genes: WP_072938512.1

22. Phosphoribosylaminoimidazolesuccinocarboxamide synthase, EC 6.3.2.6
   5-amino-1-(5-phospho-D-ribosyl)imidazole-4-carboxylate + L-Aspartate + ATP -> (S)-2-[5-Amino-1-(5-phospho-D-ribosyl)imidazole-4-carboxamido]succinate + ADP + H+ + Phosphate  (cytosol)
   Genes: WP_072945668.1

Genes: WP_072941212.1, WP_072938883.1, WP_072943614.1, WP_072943877.1, WP_072938374.1, WP_072941196.1, WP_072938262.1, WP_072943516.1, WP_072940837.1, WP_072942504.1, WP_072940733.1, WP_072940847.1, WP_072938386.1, WP_072941207.1, WP_072942298.1, WP_072938512.1, WP_072941587.1, WP_072940462.1, WP_072938453.1, WP_072945668.1, WP_072941905.1